# Protein homeostasis > proteolysis > metallopeptidase activities > FtsH endopeptidase activities > FtsH mitochondrial protease complexes > FtsH3/10 matrix-AAA protease heterodimers > component prohibitin

Organism: Tripterygium wilfordii
Source: MapMan bin assignment (PLAZA 5.0)

Genes assigned to this bin (2):
- TWI36G0239
- TWI12G0624

Identifier: 19.4.5.8.1.2.2
Parent bin: Protein homeostasis > proteolysis > metallopeptidase activities > FtsH endopeptidase activities > FtsH mitochondrial protease complexes > FtsH3/10 matrix-AAA protease heterodimers
